L-valine biosynthesis in Varunaivibrio sulfuroxidans

Class: Amino-acid biosynthesis. Proteins placed by automatic annotation (unreviewed entries).

Sub-pathway: L-valine from pyruvate
Step 1 of 4: acetolactate synthase (EC 2.2.1.6). Genes: EDD55_109146 (A0A4R3J6L4), EDD55_109145 (A0A4R3J7U2)
  2 pyruvate + H(+) = (2S)-2-acetolactate + CO2 [RHEA:25249]
Step 2 of 4: ketol-acid reductoisomerase (NADP(+)) (EC 1.1.1.86); ketol-acid reductoisomerase [NAD(P)(+)] (EC 1.1.1.383). Genes: ilvC (EDD55_109147, A0A4R3J6L6)
  (2R)-2,3-dihydroxy-3-methylbutanoate + NADP(+) = (2S)-2-acetolactate + NADPH + H(+) [RHEA:22068]
  (2R,3R)-2,3-dihydroxy-3-methylpentanoate + NADP(+) = (S)-2-ethyl-2-hydroxy-3-oxobutanoate + NADPH + H(+) [RHEA:13493]
Step 3 of 4: dihydroxy-acid dehydratase (EC 4.2.1.9). Genes: ilvD (EDD55_108134, A0A4R3J7G6)
  (2R,3R)-2,3-dihydroxy-3-methylpentanoate = (S)-3-methyl-2-oxopentanoate + H2O [RHEA:27694]
  (2R)-2,3-dihydroxy-3-methylbutanoate = 3-methyl-2-oxobutanoate + H2O [RHEA:24809]
Step 4 of 4: branched-chain-amino-acid transaminase (EC 2.6.1.42). Genes: ilvE (EDD55_10948, A0A4R3J4Z9)
  L-leucine + 2-oxoglutarate = 4-methyl-2-oxopentanoate + L-glutamate [RHEA:18321]
  L-valine + 2-oxoglutarate = 3-methyl-2-oxobutanoate + L-glutamate [RHEA:24813]
  L-isoleucine + 2-oxoglutarate = (S)-3-methyl-2-oxopentanoate + L-glutamate [RHEA:24801]
